D-alanine biosynthesis in Corallococcus terminator

Class: Amino-acid biosynthesis. Proteins placed by automatic annotation (unreviewed entries).

Sub-pathway: D-alanine from L-alanine
Step 1 of 1: alanine racemase (EC 5.1.1.1). Genes: alr (D7V88_24840, A0A3A8IHC6)
  L-alanine = D-alanine [RHEA:20249]
